Organism: Fragaria vesca
Source: MapMan bin assignment (PLAZA 5.0)

Genes assigned to this bin (4):
FvH4_2g05470, FvH4_4g33730, FvH4_5g17400, FvH4_6g06160

MapMan bin: RNA processing > organelle machinery > RNA modification > C-to-U RNA editing > RNA editing factor (OZ)
Identifier: 16.11.3.3.3
Parent bin: RNA processing > organelle machinery > RNA modification > C-to-U RNA editing
